# Fmnl2
Organism: Mus musculus (translated from human by orthology)
Identifier: F8VPR2

Regulation collected from pathway and interaction resources:
- Prkca activates Fmnl2 [PhosphoSite, REACH, SIGNOR, Sparser, iPTMnet; PMID 26256210, 31751425, 32939232]
- Cdk1 (Cyclin-dependent kinase 1) activates Fmnl2 [PhosphoSite, REACH, SIGNOR, Sparser, iPTMnet; PMID 29930204]
- Ar (Androgen receptor) regulates transcription of Fmnl2 [HTRIdb; PMID 20610535]
- Pax6 (Paired box protein Pax-6) induces transcription of Fmnl2 [Pavlidis2021; PMID 29090051]
- Binding partners, no direction known: Cdc42 [HINT, SPIKE; PMID 25963737, 20936779]